EMBL GEMs Caldisericum exile AZM16c01: Butanoate metabolism
Organism: Caldisericum exile AZM16c01
3 reactions and 3 genes.
The model file names no subsystems; reactions are grouped by the subsystem or pathway that their identifiers have in BiGG, VMH, KEGG or MetaCyc, so a group may be only a fragment of its pathway.

1. Butyrate kinase, EC 2.7.2.7
   ATP + Butyrate (n-C4:0) => ADP + Butanoyl phosphate  (cytosol)
   Genes: WP_014452743.1 or WP_014452773.1

2. Phosphate butyryltransferase, EC 2.3.1.19
   Butanoyl-CoA + Phosphate <=> Coenzyme A + Butanoyl phosphate  (cytosol)
   Genes: WP_014453322.1

3. HCO3 equilibration reaction, EC 4.2.1.1
   CO2 + H2O <=> H+ + Bicarbonate  (cytosol)
   Genes: none (spontaneous)

Genes: WP_014452743.1, WP_014452773.1, WP_014453322.1